A KEGG organism pathway
Organism: Salegentibacter mishustinae (Prokaryotes > Bacteria > Bacteroidota > Salegentibacter)
Derived from the reference map by orthology, which does not show that the pathway is active here.

[Reaction sequence 1 (genes listed for only part of it)]
1. UDP-N-acetyl-alpha-D-glucosamine => UDP-3-O-(3-hydroxytetradecanoyl)-N-acetylglucosamine. (3R)-3-Hydroxytetradecanoyl-[acyl-carrier protein] + UDP-N-acetyl-alpha-D-glucosamine <=> Acyl-carrier protein + UDP-3-O-(3-hydroxytetradecanoyl)-N-acetylglucosamine (R04567, EC 2.3.1.129). Catalysed by UDP-N-acetylglucosamine acyltransferase: lpxA (LDL76_14980).
2. UDP-3-O-(3-hydroxytetradecanoyl)-N-acetylglucosamine => UDP-3-O-(3-hydroxytetradecanoyl)-D-glucosamine. UDP-3-O-(3-hydroxytetradecanoyl)-N-acetylglucosamine + H2O <=> UDP-3-O-(3-hydroxytetradecanoyl)-D-glucosamine + Acetate (R04587, EC 3.5.1.108). Catalysed by UDP-3-O-[3-hydroxymyristoyl] N-acetylglucosamine deacetylase / 3-hydroxyacyl-[acyl-carrier-protein] dehydratase: LDL76_14985.
3. UDP-3-O-(3-hydroxytetradecanoyl)-D-glucosamine => UDP-2,3-bis(3-hydroxytetradecanoyl)glucosamine. UDP-3-O-(3-hydroxytetradecanoyl)-D-glucosamine + (3R)-3-Hydroxytetradecanoyl-[acyl-carrier protein] <=> UDP-2,3-bis(3-hydroxytetradecanoyl)glucosamine + Acyl-carrier protein (R04550, EC 2.3.1.191). Catalysed by UDP-3-O-[3-hydroxymyristoyl] glucosamine N-acyltransferase: LDL76_14970, lpxD (LDL76_14990).
4. UDP-2,3-bis(3-hydroxytetradecanoyl)glucosamine => Lipid X. UDP-2,3-bis(3-hydroxytetradecanoyl)glucosamine + H2O <=> UMP + Lipid X (R04549, EC 3.6.1.54). Catalysed by UDP-2,3-diacylglucosamine hydrolase: LDL76_04915.
5. UDP-2,3-bis(3-hydroxytetradecanoyl)glucosamine + Lipid X => Lipid A disaccharide. UDP-2,3-bis(3-hydroxytetradecanoyl)glucosamine + Lipid X <=> UDP + Lipid A disaccharide (R04606, EC 2.4.1.182). Catalysed by lipid-A-disaccharide synthase: lpxB (LDL76_07195).
6. Lipid A disaccharide => 2,3,2'3'-Tetrakis(3-hydroxytetradecanoyl)-D-glucosaminyl-1,6-beta-D-glucosamine 1,4'-bisphosphate. ATP + Lipid A disaccharide <=> ADP + 2,3,2'3'-Tetrakis(3-hydroxytetradecanoyl)-D-glucosaminyl-1,6-beta-D-glucosamine 1,4'-bisphosphate (R04657, EC 2.7.1.130). Catalysed by tetraacyldisaccharide 4'-kinase: lpxK (LDL76_10440).
7. 2,3,2'3'-Tetrakis(3-hydroxytetradecanoyl)-D-glucosaminyl-1,6-beta-D-glucosamine 1,4'-bisphosphate => 3-Deoxy-D-manno-octulosonyl-lipid IV(A). 2,3,2'3'-Tetrakis(3-hydroxytetradecanoyl)-D-glucosaminyl-1,6-beta-D-glucosamine 1,4'-bisphosphate + CMP-3-deoxy-D-manno-octulosonate <=> 3-Deoxy-D-manno-octulosonyl-lipid IV(A) + CMP (R04658, EC 2.4.99.12). Catalysed by 3-deoxy-D-manno-octulosonic-acid transferase: LDL76_08085.
8. 3-Deoxy-D-manno-octulosonyl-lipid IV(A) => KDO2-lipid IVA. 3-Deoxy-D-manno-octulosonyl-lipid IV(A) + CMP-3-deoxy-D-manno-octulosonate <=> KDO2-lipid IVA + CMP (R05074, EC 2.4.99.13). Catalysed by 3-deoxy-D-manno-octulosonic-acid transferase: LDL76_08085.
9. KDO2-lipid IVA => Lauroyl-KDO2-lipid IV(A). Dodecanoyl-[acyl-carrier protein] + KDO2-lipid IVA <=> Lauroyl-KDO2-lipid IV(A) + Acyl-carrier protein (R05146, EC 2.3.1.241). Catalysed by Kdo2-lipid IVA lauroyltransferase/acyltransferase: LDL76_16210.
10. Lauroyl-KDO2-lipid IV(A) => KDO2-lipid A. Reaction R05075. No gene is listed for this step.

[Further reactions]
  Octadecanoyl-[acyl-carrier protein] + H. pylori KDO2-lipid IVA <=> Stearoyl-KDO2-lipid IVA + Acyl-carrier protein (R12193, EC 2.3.1.-). Catalysed by Kdo2-lipid IVA lauroyltransferase/acyltransferase: LDL76_16210.
  3-Deoxy-D-manno-octulosonyl-lipid IV(A) + CMP-3-deoxy-D-manno-octulosonate <=> Di[3-deoxy-D-manno-octulosonyl]-lipid IV(A) + CMP (R06285, EC 2.4.99.13). Catalysed by 3-deoxy-D-manno-octulosonic-acid transferase: LDL76_08085.

The pathway described above: Lipopolysaccharide biosynthesis - Salegentibacter mishustinae
KEGG pathway smis00540
Class: Metabolism > Glycan biosynthesis and metabolism
